One subsystem of AGORA2 Alistipes onderdonkii ERR2221102, a genome-scale metabolic model of Alistipes onderdonkii ERR2221102, version 2.01: 101 reactions and 21 genes.

- 14-methyl-hexa-decanoyl-ACP + CoA <-> acyl carrier protein + fa12coa,Anteiso-C17:0 CoA Anteisoheptadecanoyl-CoA in the cytosol. 14-methyl-hexa-decanoyl-ACP[acyl-carrier-protein] transferase (EC 2.3.1.180), encoded by ERR2221102.contigs.RAST.CDS.611.
- 2-methylbutanoyl-CoA(4-) + acyl carrier protein <-> 2-methylbutanoyl-ACP,2-methylbutyryl-ACP + CoA in the cytosol. 2-methylbutanoyl-CoA[acyl-carrier-protein] transferase (EC 2.3.1.180), encoded by ERR2221102.contigs.RAST.CDS.611.
- 12-methyl-tetra-decanoyl-ACP + CoA <-> acyl carrier protein + fa4coa,Anteiso-C15:0 CoA Anteisopentadecanoyl-CoA in the cytosol. 12-methyl-tetra-decanoyl-ACP[acyl-carrier-protein] transferase (EC 2.3.1.180), encoded by ERR2221102.contigs.RAST.CDS.611.
- acyl carrier protein + isobutyryl-CoA(4-) <-> 2-methylpropionyl-ACP,isobutyryl-ACP + CoA in the cytosol. 2-methylpropionyl-CoA[acyl-carrier-protein] transferase (EC 2.3.1.180), encoded by ERR2221102.contigs.RAST.CDS.611.
- 14-methyl-pentadecanoyl-ACP + CoA <-> acyl carrier protein + fa6coa,Iso-C16:0 CoA Isohexadecanoyl-CoA in the cytosol. 14-methyl-pentadecanoyl-ACP[acyl-carrier-protein] transferase (EC 2.3.1.180), encoded by ERR2221102.contigs.RAST.CDS.611.
- 15-methyl-hexa-decanoyl-ACP + CoA <-> acyl carrier protein + fa11coa, Iso-C17:0 CoA Isoheptadecanoyl-CoA in the cytosol. 15-methyl-hexa-decanoyl-ACP[acyl-carrier-protein] transferase (EC 2.3.1.180), encoded by ERR2221102.contigs.RAST.CDS.611.
- 13-methyl-tetra-decanoyl-ACP + CoA <-> acyl carrier protein + fa3coa,Iso-C15:0 CoA Isopentadecanoyl-CoA in the cytosol. 13-methyl-tetra-decanoyl-ACP[acyl-carrier-protein] transferase (EC 2.3.1.180), encoded by ERR2221102.contigs.RAST.CDS.611.
- 12-methyl-tridecanoyl-ACP + CoA <-> acyl carrier protein + fa1coa,Iso-C14:0 CoA Isotetradecanoyl-CoA in the cytosol. 12-methyl-tridecanoyl-ACP[acyl-carrier-protein] transferase (EC 2.3.1.180), encoded by ERR2221102.contigs.RAST.CDS.611.
- acyl carrier protein + Isovaleryl-CoA <-> 3-methylbutanoyl-ACP,isovaleryl-ACP + CoA in the cytosol. 3-methylbutanoyl-CoA[acyl-carrier-protein] transferase (EC 2.3.1.180), encoded by ERR2221102.contigs.RAST.CDS.611.
- CoA + Palmitoyl-ACP (n-C16:0ACP) <-> acyl carrier protein + Palmitoyl-CoA (n-C16:0CoA) in the cytosol. hexadecanoyl-ACP[acyl-carrier-protein] transferase (EC 2.3.1.180), encoded by ERR2221102.contigs.RAST.CDS.611.
- CoA + Octadecanoyl-ACP (n-C18:0ACP) <-> acyl carrier protein + Stearoyl-CoA (n-C18:0CoA) in the cytosol. stearyl-ACP[acyl-carrier-protein] transferase (EC 2.3.1.180), encoded by ERR2221102.contigs.RAST.CDS.611.
- CoA + Myristoyl-ACP (n-C14:0ACP) <-> acyl carrier protein + Tetradecanoyl-CoA (n-C14:0CoA) in the cytosol. tetradecanoyl-ACP[acyl-carrier-protein] transferase (EC 2.3.1.180), encoded by ERR2221102.contigs.RAST.CDS.611.
- 1-tetradecanoyl-sn-glycerol 3-phosphate + Tetradecanoyl-CoA (n-C14:0CoA) -> CoA + 1,2-ditetradecanoyl-sn-glycerol 3-phosphate in the cytosol. myristoyl-1-acylglycerol-3-phosphate O-acyltransferase (EC 2.3.1.51), encoded by ERR2221102.contigs.RAST.CDS.1222.
- CTP + H+ + 1,2-ditetradecanoyl-sn-glycerol 3-phosphate -> CDP-1,2-ditetradecanoylglycerol + Diphosphate in the cytosol. CDP-diacylglycerol synthetase (n-C14:0) (EC 2.7.7.41), encoded by ERR2221102.contigs.RAST.CDS.1148.
- CDP-1,2-ditetradecanoylglycerol + L-serine -> CMP + H+ + phosphatidylserine (ditetradecanoyl, n-C14:0) in the cytosol. Phosphatidylserine syntase (n-C14:0) (EC 2.7.8.8), encoded by ERR2221102.contigs.RAST.CDS.1081.
- H+ + phosphatidylserine (ditetradecanoyl, n-C14:0) -> CO2 + phosphatidylethanolamine (ditetradecanoyl, n-C14:0) in the cytosol. Phosphatidylserine decarboxylase (n-C14:0) (EC 4.1.1.65), encoded by ERR2221102.contigs.RAST.CDS.1149.
- 1-octadecanoyl-sn-glycerol 3-phosphate + Stearoyl-CoA (n-C18:0CoA) -> CoA + 1,2-dioctadecanoyl-sn-glycerol 3-phosphate in the cytosol. stearoyl-1-acylglycerol-3-phosphate O-acyltransferase (EC 2.3.1.51), encoded by ERR2221102.contigs.RAST.CDS.1222.
- H+ + 1,2-dioctadecanoyl-sn-glycerol 3-phosphate + Phosphatidylglycerol (dioctadecanoyl, n-C18:0) -> cardiolipin (tetraoctadecanoyl, n-C18:0) + H2O in the cytosol. cardiolipin hydrolase periplasm n C18 0, no gene assigned.
- 2 Phosphatidylglycerol (dioctadecanoyl, n-C18:0) <-> cardiolipin (tetraoctadecanoyl, n-C18:0) + Glycerol in the cytosol. stearoyl-cardiolipin synthase (EC 2.7.8.-), encoded by ERR2221102.contigs.RAST.CDS.1306 or ERR2221102.contigs.RAST.CDS.394.
- 2 Phosphatidylglycerol (ditetradecanoyl, n-C14:0) <-> cardiolipin (tetratetradecanoyl, n-C14:0) + Glycerol in the cytosol. myristoyl-cardiolipin synthase (EC 2.7.8.-), encoded by ERR2221102.contigs.RAST.CDS.394 or ERR2221102.contigs.RAST.CDS.1306.
- 2 Phosphatidylglycerol (dihexadecanoyl, n-C16:0) <-> cardiolipin (tetrahexadecanoyl, n-C16:0) + Glycerol in the cytosol. palmitoyl-cardiolipin synthase (EC 2.7.8.-), encoded by ERR2221102.contigs.RAST.CDS.1306 or ERR2221102.contigs.RAST.CDS.394.
- 2 Phosphatidylglycerol (12-methyl-tetradecanoyl, anteiso-C15) <-> cardiolipin (12-methyl-tetradecanoyl, anteiso-C15) + Glycerol in the cytosol. anteisopentadecanoyl-cardiolipin synthase (EC 2.7.8.-), encoded by ERR2221102.contigs.RAST.CDS.394 or ERR2221102.contigs.RAST.CDS.1306.
- 2 Phosphatidylglycerol (14-methyl-hexadecanoyl, anteiso-C17) <-> cardiolipin (14-methyl-hexadecanoyl, anteiso-C17) + Glycerol in the cytosol. anteisoheptadecanoyl-cardiolipin synthase (EC 2.7.8.-), encoded by ERR2221102.contigs.RAST.CDS.1306 or ERR2221102.contigs.RAST.CDS.394.
- 2 Phosphatidylglycerol (12-methyltridecanoyl, iso-C14) <-> cardiolipin (12-methyl-tridecanoyl, iso-C14) + Glycerol in the cytosol. isotetradecanoyl-cardiolipin synthase (EC 2.7.8.-), encoded by ERR2221102.contigs.RAST.CDS.394 or ERR2221102.contigs.RAST.CDS.1306.
- 2 Phosphatidylglycerol (13-methyltetradecanoyl, iso-C15) <-> cardiolipin (13-methyl-tetradecanoyl, iso-C15) + Glycerol in the cytosol. isopentadecanoyl-cardiolipin synthase (EC 2.7.8.-), encoded by ERR2221102.contigs.RAST.CDS.1306 or ERR2221102.contigs.RAST.CDS.394.
- 2 Phosphatidylglycerol (14-methylpentadecanoyl, iso-C16) <-> cardiolipin (14-methyl-pentadecanoyl, iso-C16) + Glycerol in the cytosol. isohexadecanoyl-cardiolipin synthase (EC 2.7.8.-), encoded by ERR2221102.contigs.RAST.CDS.1306 or ERR2221102.contigs.RAST.CDS.394.
- 2 Phosphatidylglycerol (15-methyl-hexadecanoyl, iso-C17) <-> cardiolipin (15-methyl-hexadecanoyl, iso-C17) + Glycerol in the cytosol. isoheptadecanoyl-cardiolipin synthase (EC 2.7.8.-), encoded by ERR2221102.contigs.RAST.CDS.394 or ERR2221102.contigs.RAST.CDS.1306.
- ATP + Glycerol -> ADP + Glycerol 3-phosphate + H+ in the cytosol. Glycerol Kinase (EC 2.7.1.30), encoded by ERR2221102.contigs.RAST.CDS.2678.
- Dodecanoyl-ACP (n-C12:0ACP) + Glycerol 3-phosphate -> 1-acyl-sn-glycerol 3-phosphate(2-) + acyl carrier protein in the cytosol. glycerol-3-phosphate acyltransferase (C12:0) (EC 2.3.1.15), encoded by ERR2221102.contigs.RAST.CDS.283 and ERR2221102.contigs.RAST.CDS.1867.
- 1-acyl-sn-glycerol 3-phosphate(2-) + Dodecanoyl-ACP (n-C12:0ACP) -> acyl carrier protein + 1,2-didodecanoyl-sn-glycerol 3-phosphate in the cytosol. 1-tetradecanoyl-sn-glycerol 3-phosphate O-acyltransferase (n-C12:0) (EC 2.3.1.51), encoded by ERR2221102.contigs.RAST.CDS.1222.
- CTP + H+ + 1,2-didodecanoyl-sn-glycerol 3-phosphate -> CDP-1,2-didodecanoylglycerol + Diphosphate in the cytosol. CDP-diacylglycerol synthetase (n-C12:0) (EC 2.7.7.41), encoded by ERR2221102.contigs.RAST.CDS.1148.
- CDP-1,2-didodecanoylglycerol + L-serine -> CMP + H+ + phosphatidylserine (didodecanoyl, n-C12:0) in the cytosol. Phosphatidylserine syntase (n-C12:0) (EC 2.7.8.8), encoded by ERR2221102.contigs.RAST.CDS.1081.
- H+ + phosphatidylserine (didodecanoyl, n-C12:0) -> CO2 + phosphatidylethanolamine (didodecanoyl, n-C12:0) in the cytosol. Phosphatidylserine decarboxylase (n-C12:0) (EC 4.1.1.65), encoded by ERR2221102.contigs.RAST.CDS.1149.
- Glycerol 3-phosphate + Myristoyl-ACP (n-C14:0ACP) -> 1-tetradecanoyl-sn-glycerol 3-phosphate + acyl carrier protein in the cytosol. glycerol-3-phosphate acyltransferase (C14:0) (EC 2.3.1.15), encoded by ERR2221102.contigs.RAST.CDS.1867 and ERR2221102.contigs.RAST.CDS.283.
- 1-tetradecanoyl-sn-glycerol 3-phosphate + Myristoyl-ACP (n-C14:0ACP) -> acyl carrier protein + 1,2-ditetradecanoyl-sn-glycerol 3-phosphate in the cytosol. 1-tetradecanoyl-sn-glycerol 3-phosphate O-acyltransferase (n-C14:0) (EC 2.3.1.51), encoded by ERR2221102.contigs.RAST.CDS.1222.
- Glycerol 3-phosphate + cis-tetradec-7-enoyl-[acyl-carrier protein] (n-C14:1) -> 1-tetradec-7-enoyl-sn-glycerol 3-phosphate + acyl carrier protein in the cytosol. glycerol-3-phosphate acyltransferase (C14:1) (EC 2.3.1.15), encoded by ERR2221102.contigs.RAST.CDS.1867 and ERR2221102.contigs.RAST.CDS.283.
- 1-tetradec-7-enoyl-sn-glycerol 3-phosphate + cis-tetradec-7-enoyl-[acyl-carrier protein] (n-C14:1) -> acyl carrier protein + 1,2-ditetradec-7-enoyl-sn-glycerol 3-phosphate in the cytosol. 1-tetradec-7-enoyl-sn-glycerol 3-phosphate O-acyltransferase (n-C14:1) (EC 2.3.1.51), encoded by ERR2221102.contigs.RAST.CDS.1222.
- CTP + H+ + 1,2-ditetradec-7-enoyl-sn-glycerol 3-phosphate -> CDP-1,2-ditetradec-7-enoylglycerol + Diphosphate in the cytosol. CDP-diacylglycerol synthetase (n-C14:1) (EC 2.7.7.41), encoded by ERR2221102.contigs.RAST.CDS.1148.
- CDP-1,2-ditetradec-7-enoylglycerol + L-serine -> CMP + H+ + phosphatidylserine (ditetradec-7-enoyl, n-C14:1) in the cytosol. Phosphatidylserine syntase (n-C14:1) (EC 2.7.8.8), encoded by ERR2221102.contigs.RAST.CDS.1081.
- H+ + phosphatidylserine (ditetradec-7-enoyl, n-C14:1) -> CO2 + phosphatidylethanolamine (ditetradec-7-enoyl, n-C14:1) in the cytosol. Phosphatidylserine decarboxylase (n-C14:1) (EC 4.1.1.65), encoded by ERR2221102.contigs.RAST.CDS.1149.
- Glycerol 3-phosphate + Palmitoyl-ACP (n-C16:0ACP) -> 1-hexadecanoyl-sn-glycerol 3-phosphate + acyl carrier protein in the cytosol. glycerol-3-phosphate acyltransferase (C16:0) (EC 2.3.1.15), encoded by ERR2221102.contigs.RAST.CDS.283 and ERR2221102.contigs.RAST.CDS.1867.
- 1-hexadecanoyl-sn-glycerol 3-phosphate + Palmitoyl-CoA (n-C16:0CoA) -> CoA + 1,2-dihexadecanoyl-sn-glycerol 3-phosphate in the cytosol. palmitoyl-1-acylglycerol-3-phosphate O-acyltransferase (EC 2.3.1.51), encoded by ERR2221102.contigs.RAST.CDS.1222.
- CTP + H+ + 1,2-dihexadecanoyl-sn-glycerol 3-phosphate -> CDP-1,2-dihexadecanoylglycerol + Diphosphate in the cytosol. CDP-diacylglycerol synthetase (n-C16:0) (EC 2.7.7.41), encoded by ERR2221102.contigs.RAST.CDS.1148.
- CDP-1,2-dihexadecanoylglycerol + L-serine -> CMP + H+ + phosphatidylserine (dihexadecanoyl, n-C16:0) in the cytosol. Phosphatidylserine syntase (n-C16:0) (EC 2.7.8.8), encoded by ERR2221102.contigs.RAST.CDS.1081.
- H+ + phosphatidylserine (dihexadecanoyl, n-C16:0) -> CO2 + phosphatidylethanolamine (dihexadecanoyl, n-C16:0) in the cytosol. Phosphatidylserine decarboxylase (n-C16:0) (EC 4.1.1.65), encoded by ERR2221102.contigs.RAST.CDS.1149.
- 1-hexadecanoyl-sn-glycerol 3-phosphate + Palmitoyl-ACP (n-C16:0ACP) -> acyl carrier protein + 1,2-dihexadecanoyl-sn-glycerol 3-phosphate in the cytosol. 1-hexadecanoyl-sn-glycerol 3-phosphate O-acyltransferase (n-C16:0) (EC 2.3.1.51), encoded by ERR2221102.contigs.RAST.CDS.1222.
- Glycerol 3-phosphate + cis-hexadec-9-enoyl-[acyl-carrier protein] (n-C16:1) -> 1-hexadec-9-enoyl-sn-glycerol 3-phosphate + acyl carrier protein in the cytosol. glycerol-3-phosphate acyltransferase (C16:1) (EC 2.3.1.15), encoded by ERR2221102.contigs.RAST.CDS.283 and ERR2221102.contigs.RAST.CDS.1867.
- 1-hexadec-9-enoyl-sn-glycerol 3-phosphate + cis-hexadec-9-enoyl-[acyl-carrier protein] (n-C16:1) -> acyl carrier protein + 1,2-dihexadec-9-enoyl-sn-glycerol 3-phosphate in the cytosol. 1-hexadec-7-enoyl-sn-glycerol 3-phosphate O-acyltransferase (n-C16:1) (EC 2.3.1.51), encoded by ERR2221102.contigs.RAST.CDS.1222.
- CTP + H+ + 1,2-dihexadec-9-enoyl-sn-glycerol 3-phosphate -> CDP-1,2-dihexadec-9-enoylglycerol + Diphosphate in the cytosol. CDP-diacylglycerol synthetase (n-C16:1) (EC 2.7.7.41), encoded by ERR2221102.contigs.RAST.CDS.1148.
- CDP-1,2-dihexadec-9-enoylglycerol + L-serine -> CMP + H+ + phosphatidylserine (dihexadec-9-enoyl, n-C16:1) in the cytosol. Phosphatidylserine syntase (n-C16:1) (EC 2.7.8.8), encoded by ERR2221102.contigs.RAST.CDS.1081.
- H+ + phosphatidylserine (dihexadec-9-enoyl, n-C16:1) -> CO2 + phosphatidylethanolamine (dihexadec-9enoyl, n-C16:1) in the cytosol. Phosphatidylserine decarboxylase (n-C16:1) (EC 4.1.1.65), encoded by ERR2221102.contigs.RAST.CDS.1149.
- Glycerol 3-phosphate + Octadecanoyl-ACP (n-C18:0ACP) -> 1-octadecanoyl-sn-glycerol 3-phosphate + acyl carrier protein in the cytosol. glycerol-3-phosphate acyltransferase (C18:0) (EC 2.3.1.15), encoded by ERR2221102.contigs.RAST.CDS.1867 and ERR2221102.contigs.RAST.CDS.283.
- 1-octadecanoyl-sn-glycerol 3-phosphate + Octadecanoyl-ACP (n-C18:0ACP) -> acyl carrier protein + 1,2-dioctadecanoyl-sn-glycerol 3-phosphate in the cytosol. 1-octadecanoyl-sn-glycerol 3-phosphate O-acyltransferase (n-C18:0) (EC 2.3.1.51), encoded by ERR2221102.contigs.RAST.CDS.1222.
- CTP + H+ + 1,2-dioctadecanoyl-sn-glycerol 3-phosphate -> CDP-1,2-dioctadecanoylglycerol + Diphosphate in the cytosol. CDP-diacylglycerol synthetase (n-C18:0) (EC 2.7.7.41), encoded by ERR2221102.contigs.RAST.CDS.1148.
- CDP-1,2-dioctadecanoylglycerol + L-serine -> CMP + H+ + phosphatidylserine (dioctadecanoyl, n-C18:0) in the cytosol. Phosphatidylserine syntase (n-C18:0) (EC 2.7.8.8), encoded by ERR2221102.contigs.RAST.CDS.1081.
- H+ + phosphatidylserine (dioctadecanoyl, n-C18:0) -> CO2 + phosphatidylethanolamine (dioctadecanoyl, n-C18:0) in the cytosol. Phosphatidylserine decarboxylase (n-C18:0) (EC 4.1.1.65), encoded by ERR2221102.contigs.RAST.CDS.1149.
- Glycerol 3-phosphate + cis-octadec-11-enoyl-[acyl-carrier protein] (n-C18:1) -> 1-octadec-11-enoyl-sn-glycerol 3-phosphate + acyl carrier protein in the cytosol. glycerol-3-phosphate acyltransferase (C18:1) (EC 2.3.1.15), encoded by ERR2221102.contigs.RAST.CDS.283 and ERR2221102.contigs.RAST.CDS.1867.
- 1-octadec-11-enoyl-sn-glycerol 3-phosphate + cis-octadec-11-enoyl-[acyl-carrier protein] (n-C18:1) -> acyl carrier protein + 1,2-dioctadec-11-enoyl-sn-glycerol 3-phosphate in the cytosol. 1-octadec-7-enoyl-sn-glycerol 3-phosphate O-acyltransferase (n-C18:1) (EC 2.3.1.51), encoded by ERR2221102.contigs.RAST.CDS.1222.
- CTP + H+ + 1,2-dioctadec-11-enoyl-sn-glycerol 3-phosphate -> CDP-1,2-dioctadec-11-enoylglycerol + Diphosphate in the cytosol. CDP-diacylglycerol synthetase (n-C18:1) (EC 2.7.7.41), encoded by ERR2221102.contigs.RAST.CDS.1148.
- CDP-1,2-dioctadec-11-enoylglycerol + L-serine -> CMP + H+ + phosphatidylserine (dioctadec-11-enoyl, n-C18:1) in the cytosol. Phosphatidylserine syntase (n-C18:1) (EC 2.7.8.8), encoded by ERR2221102.contigs.RAST.CDS.1081.
- H+ + phosphatidylserine (dioctadec-11-enoyl, n-C18:1) -> CO2 + phosphatidylethanolamine (dioctadec-11-enoyl, n-C18:1) in the cytosol. Phosphatidylserine decarboxylase (n-C18:1) (EC 4.1.1.65), encoded by ERR2221102.contigs.RAST.CDS.1149.
- fa4coa,Anteiso-C15:0 CoA Anteisopentadecanoyl-CoA + Glycerol 3-phosphate + H+ -> 1-anteisopentadecanoyl-sn-glycerol 3-phosphate (12-methyl-tetradecanoyl, anteiso-C15) + CoA in the cytosol. anteisopentadecanoyl-glycerol-3-phosphate O-acyltransferase (EC 2.3.1.15), encoded by ERR2221102.contigs.RAST.CDS.1867 and ERR2221102.contigs.RAST.CDS.283.
- 1-anteisopentadecanoyl-sn-glycerol 3-phosphate (12-methyl-tetradecanoyl, anteiso-C15) + fa4coa,Anteiso-C15:0 CoA Anteisopentadecanoyl-CoA -> CoA + H+ + 1,2-dianteisopentadecanoyl-sn-glycerol 3-phosphate (12-methyl-tetradecanoyl, anteiso-C15) in the cytosol. anteisopentadecanoyl-1-acylglycerol-3-phosphate O-acyltransferase (EC 2.3.1.51), encoded by ERR2221102.contigs.RAST.CDS.1222.
- CTP + H+ + 1,2-dianteisopentadecanoyl-sn-glycerol 3-phosphate (12-methyl-tetradecanoyl, anteiso-C15) -> CDP-1,2-dianteisopentadecanoylglycerol (12-methyl-tetradecanoyl, anteiso-C15) + Diphosphate in the cytosol. anteisopentadecanoyl-phosphatidate cytidylyltransferase (EC 2.7.7.41), encoded by ERR2221102.contigs.RAST.CDS.1148.
- CDP-1,2-dianteisopentadecanoylglycerol (12-methyl-tetradecanoyl, anteiso-C15) + L-serine -> CMP + H+ + Phosphatidylserine (12-methyl-tetradecanoyl, anteiso-C15) in the cytosol. anteisopentadecanoyl-CDPdiacylglycerol-serine O-phosphatidyltransferase (EC 2.7.8.8), encoded by ERR2221102.contigs.RAST.CDS.1081.
- H+ + Phosphatidylserine (12-methyl-tetradecanoyl, anteiso-C15) -> CO2 + Phosphatidylethanolamine (12-methyl-tetradecanoyl, anteiso-C15) in the cytosol. anteisopentadecanoyl-phosphatidylserine decarboxylase (EC 4.1.1.65), encoded by ERR2221102.contigs.RAST.CDS.1149.
- fa12coa,Anteiso-C17:0 CoA Anteisoheptadecanoyl-CoA + Glycerol 3-phosphate -> 1-anteisoheptadecanoyl-sn-glycerol 3-phosphate (14-methyl-hexadecanoyl, anteiso-C17) + CoA in the cytosol. anteisoheptadecanoyl-glycerol-3-phosphate O-acyltransferase (EC 2.3.1.15), encoded by ERR2221102.contigs.RAST.CDS.283 and ERR2221102.contigs.RAST.CDS.1867.
- 1-anteisoheptadecanoyl-sn-glycerol 3-phosphate (14-methyl-hexadecanoyl, anteiso-C17) + fa12coa,Anteiso-C17:0 CoA Anteisoheptadecanoyl-CoA -> CoA + 1,2-dianteisoheptadecanoyl-sn-glycerol 3-phosphate (14-methyl-hexadecanoyl, anteiso-C17) in the cytosol. anteisoheptadecanoyl-1-acylglycerol-3-phosphate O-acyltransferase (EC 2.3.1.51), encoded by ERR2221102.contigs.RAST.CDS.1222.
- CTP + H+ + 1,2-dianteisoheptadecanoyl-sn-glycerol 3-phosphate (14-methyl-hexadecanoyl, anteiso-C17) -> CDP-1,2-dianteisoheptadecanoylglycerol (14-methyl-hexadecanoyl, anteiso-C17) + Diphosphate in the cytosol. anteisoheptadecanoyl-phosphatidate cytidylyltransferase (EC 2.7.7.41), encoded by ERR2221102.contigs.RAST.CDS.1148.
- CDP-1,2-dianteisoheptadecanoylglycerol (14-methyl-hexadecanoyl, anteiso-C17) + Glycerol 3-phosphate -> CMP + H+ + Phosphatidylglycerophosphate (14-methyl-hexadecanoyl, anteiso-C17) in the cytosol. anteisoheptadecanoyl-CDPdiacylglycerolsn-glycerol-3-phosphate 3-phosphatidyltransferase (EC 2.7.8.5), no gene assigned.
- H2O + Phosphatidylglycerophosphate (14-methyl-hexadecanoyl, anteiso-C17) -> Phosphatidylglycerol (14-methyl-hexadecanoyl, anteiso-C17) + phosphate in the cytosol. anteisoheptadecanoyl-Phosphatidylglycerophosphate phosphohydrolase (EC 3.1.3.27), no gene assigned.
- CDP-1,2-dianteisoheptadecanoylglycerol (14-methyl-hexadecanoyl, anteiso-C17) + L-serine -> CMP + H+ + Phosphatidylserine (14-methyl-hexadecanoyl, anteiso-C17) in the cytosol. anteisoheptadecanoyl-CDPdiacylglycerol-serine O-phosphatidyltransferase (EC 2.7.8.8), encoded by ERR2221102.contigs.RAST.CDS.1081.
- H+ + Phosphatidylserine (14-methyl-hexadecanoyl, anteiso-C17) -> CO2 + Phosphatidylethanolamine (14-methyl-hexadecanoyl, anteiso-C17) in the cytosol. anteisoheptadecanoyl-phosphatidylserine decarboxylase (EC 4.1.1.65), encoded by ERR2221102.contigs.RAST.CDS.1149.
- Glycerol 3-phosphate + H+ + fa1coa,Iso-C14:0 CoA Isotetradecanoyl-CoA -> 1-isotetradecanoyl-sn-glycerol 3-phosphate (12-methyl-tridecanoyl, iso-C14) + CoA in the cytosol. isotetradecanoyl-glycerol-3-phosphate O-acyltransferase (EC 2.3.1.15), encoded by ERR2221102.contigs.RAST.CDS.1867 and ERR2221102.contigs.RAST.CDS.283.
- 1-isotetradecanoyl-sn-glycerol 3-phosphate (12-methyl-tridecanoyl, iso-C14) + fa1coa,Iso-C14:0 CoA Isotetradecanoyl-CoA -> CoA + H+ + 1,2-diisotetradecanoyl-sn-glycerol 3-phosphate (12-methyl-tridecanoyl, iso-C14) in the cytosol. isotetradecanoyl-1-acylglycerol-3-phosphate O-acyltransferase (EC 2.3.1.51), encoded by ERR2221102.contigs.RAST.CDS.1222.
- CTP + H+ + 1,2-diisotetradecanoyl-sn-glycerol 3-phosphate (12-methyl-tridecanoyl, iso-C14) -> CDP-1,2-diisotetradecanoylglycerol (12-methyl-tridecanoyl, iso-C14) + Diphosphate in the cytosol. isotetradecanoyl-phosphatidate cytidylyltransferase (EC 2.7.7.41), encoded by ERR2221102.contigs.RAST.CDS.1148.
- CDP-1,2-diisotetradecanoylglycerol (12-methyl-tridecanoyl, iso-C14) + L-serine -> CMP + H+ + Phosphatidylserine (12-methyl-tridecanoyl, iso-C14) in the cytosol. isotetradecanoyl-CDPdiacylglycerol-serine O-phosphatidyltransferase (EC 2.7.8.8), encoded by ERR2221102.contigs.RAST.CDS.1081.
- H+ + Phosphatidylserine (12-methyl-tridecanoyl, iso-C14) -> CO2 + Phosphatidylethanolamine (12-methyl-tridecanoyl, iso-C14) in the cytosol. isotetradecanoyl-phosphatidylserine decarboxylase (EC 4.1.1.65), encoded by ERR2221102.contigs.RAST.CDS.1149.
- Glycerol 3-phosphate + H+ + fa3coa,Iso-C15:0 CoA Isopentadecanoyl-CoA -> 1-isopentadecanoyl-sn-glycerol 3-phosphate (13-methyl-tetradecanoyl, iso-C15) + CoA in the cytosol. isopentadecanoyl-glycerol-3-phosphate O-acyltransferase (EC 2.3.1.15), encoded by ERR2221102.contigs.RAST.CDS.1867 and ERR2221102.contigs.RAST.CDS.283.
- 1-isopentadecanoyl-sn-glycerol 3-phosphate (13-methyl-tetradecanoyl, iso-C15) + fa3coa,Iso-C15:0 CoA Isopentadecanoyl-CoA -> CoA + H+ + 1,2-diisopentadecanoyl-sn-glycerol 3-phosphate (13-methyl-tetradecanoyl, iso-C15) in the cytosol. isopentadecanoyl-1-acylglycerol-3-phosphate O-acyltransferase (EC 2.3.1.51), encoded by ERR2221102.contigs.RAST.CDS.1222.
- CTP + H+ + 1,2-diisopentadecanoyl-sn-glycerol 3-phosphate (13-methyl-tetradecanoyl, iso-C15) -> CDP-1,2-diisopentadecanoylglycerol (13-methyl-tetradecanoyl, iso-C15) + Diphosphate in the cytosol. isopentadecanoyl-phosphatidate cytidylyltransferase (EC 2.7.7.41), encoded by ERR2221102.contigs.RAST.CDS.1148.
- CDP-1,2-diisopentadecanoylglycerol (13-methyl-tetradecanoyl, iso-C15) + L-serine -> CMP + H+ + Phosphatidylserine (13-methyl-tetradecanoyl, iso-C15) in the cytosol. isopentadecanoyl-CDPdiacylglycerol-serine O-phosphatidyltransferase (EC 2.7.8.8), encoded by ERR2221102.contigs.RAST.CDS.1081.
- H+ + Phosphatidylserine (13-methyl-tetradecanoyl, iso-C15) -> CO2 + Phosphatidylethanolamine (13-methyl-tetradecanoyl, iso-C15) in the cytosol. isopentadecanoyl-phosphatidylserine decarboxylase (EC 4.1.1.65), encoded by ERR2221102.contigs.RAST.CDS.1149.
- Glycerol 3-phosphate + H+ + fa6coa,Iso-C16:0 CoA Isohexadecanoyl-CoA -> 1-isohexadecanoyl-sn-glycerol 3-phosphate (14-methyl-pentadecanoyl, iso-C16) + CoA in the cytosol. isohexadecanoyl-glycerol-3-phosphate O-acyltransferase (EC 2.3.1.15), encoded by ERR2221102.contigs.RAST.CDS.283 and ERR2221102.contigs.RAST.CDS.1867.
- 1-isohexadecanoyl-sn-glycerol 3-phosphate (14-methyl-pentadecanoyl, iso-C16) + fa6coa,Iso-C16:0 CoA Isohexadecanoyl-CoA -> CoA + H+ + 1,2-diisohexadecanoyl-sn-glycerol 3-phosphate (14-methyl-pentadecanoyl, iso-C16) in the cytosol. isohexadecanoyl-1-acylglycerol-3-phosphate O-acyltransferase (EC 2.3.1.51), encoded by ERR2221102.contigs.RAST.CDS.1222.
- CTP + H+ + 1,2-diisohexadecanoyl-sn-glycerol 3-phosphate (14-methyl-pentadecanoyl, iso-C16) -> CDP-1,2-diisohexadecanoylglycerol (14-methyl-pentadecanoyl, iso-C16) + Diphosphate in the cytosol. isohexadecanoyl-phosphatidate cytidylyltransferase (EC 2.7.7.41), encoded by ERR2221102.contigs.RAST.CDS.1148.
- CDP-1,2-diisohexadecanoylglycerol (14-methyl-pentadecanoyl, iso-C16) + L-serine -> CMP + H+ + Phosphatidylserine (14-methyl-pentadecanoyl, iso-C16) in the cytosol. isohexadecanoyl-CDPdiacylglycerol-serine O-phosphatidyltransferase (EC 2.7.8.8), encoded by ERR2221102.contigs.RAST.CDS.1081.
- H+ + Phosphatidylserine (14-methyl-pentadecanoyl, iso-C16) -> CO2 + Phosphatidylethanolamine (14-methyl-pentadecanoyl, iso-C16) in the cytosol. isohexadecanoyl-phosphatidylserine decarboxylase (EC 4.1.1.65), encoded by ERR2221102.contigs.RAST.CDS.1149.
- Glycerol 3-phosphate + fa11coa, Iso-C17:0 CoA Isoheptadecanoyl-CoA -> 1-isoheptadecanoyl-sn-glycerol 3-phosphate (15-methyl-hexadecanoyl, iso-C17) + CoA in the cytosol. isoheptadecanoyl-glycerol-3-phosphate O-acyltransferase (EC 2.3.1.15), encoded by ERR2221102.contigs.RAST.CDS.283 and ERR2221102.contigs.RAST.CDS.1867.
- 1-isoheptadecanoyl-sn-glycerol 3-phosphate (15-methyl-hexadecanoyl, iso-C17) + fa11coa, Iso-C17:0 CoA Isoheptadecanoyl-CoA -> CoA + 1,2-diisoheptadecanoyl-sn-glycerol 3-phosphate (15-methyl-hexadecanoyl, iso-C17) in the cytosol. isoheptadecanoyl-1-acylglycerol-3-phosphate O-acyltransferase (EC 2.3.1.51), encoded by ERR2221102.contigs.RAST.CDS.1222.
- CTP + H+ + 1,2-diisoheptadecanoyl-sn-glycerol 3-phosphate (15-methyl-hexadecanoyl, iso-C17) -> CDP-1,2-diisoheptadecanoylglycerol (15-methyl-hexadecanoyl, iso-C17) + Diphosphate in the cytosol. isoheptadecanoyl-phosphatidate cytidylyltransferase (EC 2.7.7.41), encoded by ERR2221102.contigs.RAST.CDS.1148.
- CDP-1,2-diisoheptadecanoylglycerol (15-methyl-hexadecanoyl, iso-C17) + Glycerol 3-phosphate -> CMP + H+ + Phosphatidylglycerophosphate (15-methyl-hexadecanoyl, iso-C17) in the cytosol. isoheptadecanoyl-CDPdiacylglycerolsn-glycerol-3-phosphate 3-phosphatidyltransferase (EC 2.7.8.5), no gene assigned.
- H2O + Phosphatidylglycerophosphate (15-methyl-hexadecanoyl, iso-C17) -> Phosphatidylglycerol (15-methyl-hexadecanoyl, iso-C17) + phosphate in the cytosol. isoheptadecanoyl-Phosphatidylglycerophosphate phosphohydrolase (EC 3.1.3.27), no gene assigned.
- CDP-1,2-diisoheptadecanoylglycerol (15-methyl-hexadecanoyl, iso-C17) + L-serine -> CMP + H+ + Phosphatidylserine (15-methyl-hexadecanoyl, iso-C17) in the cytosol. isoheptadecanoyl-CDPdiacylglycerol-serine O-phosphatidyltransferase (EC 2.7.8.8), encoded by ERR2221102.contigs.RAST.CDS.1081.
- H+ + Phosphatidylserine (15-methyl-hexadecanoyl, iso-C17) -> CO2 + Phosphatidylethanolamine (15-methyl-hexadecanoyl, iso-C17) in the cytosol. isoheptadecanoyl-phosphatidylserine decarboxylase (EC 4.1.1.65), encoded by ERR2221102.contigs.RAST.CDS.1149.
- Glycerol 3-phosphate + NAD+ <-> Dihydroxyacetone phosphate + H+ + NADH in the cytosol. Glycerol-3-Phosphate Dehydrogenase (NAD) (EC 1.1.1.94), encoded by ERR2221102.contigs.RAST.CDS.1456.
- Dihydroxyacetone phosphate + H2O -> glycerone + phosphate in the cytosol. Alkaline Phosphatase (EC 3.1.3.1), encoded by ERR2221102.contigs.RAST.CDS.1836 or ERR2221102.contigs.RAST.CDS.3055.
- Glycerol 3-phosphate + NADP+ -> Dihydroxyacetone phosphate + H+ + NADPH in the cytosol. glycerol-3-phosphate dehydrogenase (NADP) (EC 1.1.1.94), encoded by ERR2221102.contigs.RAST.CDS.1456.
- sn-Glycero-3-phosphocholine + H2O -> Choline + Glycerol 3-phosphate + H+ in the cytosol. Glycerophosphodiester Phosphodiesterase (Glycerophosphocholine) (EC 3.1.4.2, 3.1.4.46), encoded by ERR2221102.contigs.RAST.CDS.2599 or ERR2221102.contigs.RAST.CDS.2327 or ERR2221102.contigs.RAST.CDS.2616 or ERR2221102.contigs.RAST.CDS.2329 or ERR2221102.contigs.RAST.CDS.2598 or ERR2221102.contigs.RAST.CDS.616 or ERR2221102.contigs.RAST.CDS.2491 or ERR2221102.contigs.RAST.CDS.2326.
- sn-Glycero-3-phosphoethanolamine + H2O -> Ethanolamine + Glycerol 3-phosphate + H+ in the cytosol. Glycerophosphodiester phosphodiesterase (Glycerophosphoethanolamine) (EC 3.1.4.46), encoded by ERR2221102.contigs.RAST.CDS.2599 or ERR2221102.contigs.RAST.CDS.2327 or ERR2221102.contigs.RAST.CDS.2616 or ERR2221102.contigs.RAST.CDS.2329 or ERR2221102.contigs.RAST.CDS.2598 or ERR2221102.contigs.RAST.CDS.616 or ERR2221102.contigs.RAST.CDS.2326 or ERR2221102.contigs.RAST.CDS.2491.
- Glycerophosphoglycerol + H2O -> Glycerol 3-phosphate + Glycerol + H+ in the cytosol. Glycerophosphodiester phosphodiesterase (Glycerophosphoglycerol) (EC 3.1.4.46), encoded by ERR2221102.contigs.RAST.CDS.2326 or ERR2221102.contigs.RAST.CDS.2491 or ERR2221102.contigs.RAST.CDS.2598 or ERR2221102.contigs.RAST.CDS.616 or ERR2221102.contigs.RAST.CDS.2616 or ERR2221102.contigs.RAST.CDS.2329 or ERR2221102.contigs.RAST.CDS.2327 or ERR2221102.contigs.RAST.CDS.2599.

Subsystem: Glycerophospholipid metabolism